RNA biosynthesis > transcriptional regulation > bZIP  transcription factor superfamily
Ananas comosus, MapMan bin assignment (PLAZA 5.0)

Identifier: 15.5.4
Parent bin: RNA biosynthesis > transcriptional regulation
Child terms with annotated genes: RNA biosynthesis > transcriptional regulation > bZIP  transcription factor superfamily > transcription factor (bZIP) (45); RNA biosynthesis > transcriptional regulation > bZIP  transcription factor superfamily > transcription factor (DOG) (4); RNA biosynthesis > transcriptional regulation > bZIP  transcription factor superfamily > transcription factor (HY5) (3); RNA biosynthesis > transcriptional regulation > bZIP  transcription factor superfamily > TGA transcription factor activity (13)

RNA biosynthesis > transcriptional regulation > bZIP  transcription factor superfamily > transcription factor (bZIP) (45):
- Aco001326
- Aco001707
- Aco003175
- Aco004970
- Aco009751
- Aco010389
- Aco012631
- Aco013098
- Aco013189
- Aco014284
- Aco015974
- Aco016512
- Aco018079
- Aco023735
- Aco027121
- Aco027928
- Aco029130
- Aco029477
- Aco031799
- LOC109706613 (basic leucine zipper 8-like)
- LOC109708863 (bZIP transcription factor 53-like)
- LOC109709150 (bZIP transcription factor 39-like)
- LOC109709681 (ABSCISIC ACID-INSENSITIVE 5-like protein 2)
- LOC109710505 (basic leucine zipper 19-like)
- LOC109711934 (basic leucine zipper 8-like)
- LOC109712907 (light-inducible protein CPRF2-like)
- LOC109713395 (serine/arginine repetitive matrix protein 1-like)
- LOC109713581 (transcription factor RF2a-like)
- LOC109716137 (basic leucine zipper 19-like)
- LOC109716862 (bZIP transcription factor 44-like)
- LOC109716940 (transcription factor RF2a-like)
- LOC109717381 (common plant regulatory factor 1-like)
- LOC109719056 (basic leucine zipper 23-like)
- LOC109723389 (uncharacterized LOC109723389)
- LOC109723635 (transcription factor RF2b)
- LOC109723799 (ocs element-binding factor 1-like)
- LOC109724579 (bZIP transcription factor 50)
- LOC109724902 (basic leucine zipper 9)
- LOC109725352 (G-box-binding factor 4-like)
- LOC109726207 (basic leucine zipper 61)
- LOC109726541 (uncharacterized protein At4g06598-like)
- LOC109727069 (bZIP transcription factor 27-like)
- LOC109727573 (basic leucine zipper 19-like)
- LOC109728269 (bZIP transcription factor 53-like)
- LOC109728284 (ABSCISIC ACID-INSENSITIVE 5-like protein 2)

RNA biosynthesis > transcriptional regulation > bZIP  transcription factor superfamily > transcription factor (DOG) (4):
Aco002518 Aco018115 LOC109717068 LOC109717126

RNA biosynthesis > transcriptional regulation > bZIP  transcription factor superfamily > transcription factor (HY5) (3):
Aco009751, Aco014284, Aco027928

RNA biosynthesis > transcriptional regulation > bZIP  transcription factor superfamily > TGA transcription factor activity (13):
- Aco001064
- Aco001737
- Aco001977
- Aco002359
- Aco013769
- Aco015663
- Aco016723
- Aco017113
- Aco026148
- LOC109706478 (transcription factor TGA4)
- LOC109720524 (transcription factor TGA2.1-like)
- LOC109725416 (transcription factor TGA2.2-like)
- LOC109728445 (transcription factor TGA2.3-like)
